Cell division > plastid division > contractile complex > dynamin-like protein (ARC5)
Manihot esculenta, MapMan bin assignment (MapMan store resource 540)

Identifier: 13.5.1.3
Parent bin: Cell division > plastid division > contractile complex

Genes assigned to this bin (1):
- LOC110624046 (dynamin-like protein ARC5)
